A KEGG organism pathway
Organism: Pyrolobus fumarii (Prokaryotes > Archaea > Thermoproteota > Pyrolobus)
The steps and any description are KEGG's general ones. This genome's genes are matched to them by orthology.

Reactions
  di-trans,poly-cis-Undecaprenyl diphosphate => di-trans,poly-cis-Undecaprenyl phosphate. di-trans,poly-cis-Undecaprenyl diphosphate + H2O <=> di-trans,poly-cis-Undecaprenyl phosphate + Orthophosphate (R05627, EC 3.6.1.27). Catalysed by undecaprenyl-diphosphatase: Pyrfu_0570.

Compounds on the reference map, across all species
UDP-N-acetyl-alpha-D-glucosamine; Choline; D-Alanine; CDP-choline; Phosphatidylglycerol; CDP-glycerol; Choline phosphate; 1,2-Diacyl-sn-glycerol; CDP-ribitol; di-trans,poly-cis-Undecaprenyl diphosphate; UDP-2-acetamido-4-dehydro-2,6-dideoxyglucose; di-trans,poly-cis-Undecaprenyl phosphate; N-Acetyl-beta-D-mannosaminyl-(1->4)-N-acetyl-alpha-D-glucosaminyl-diphospho-ditrans,octacis-undecaprenol; UDP-D-glucose; UDP-D-galactose; UDP-N-acetyl-D-glucosamine; UDP-N-acetyl-D-galactosamine; UDP-N-acetyl-D-mannosamine; beta-GlcNAc-P-undecaprenol; N-Acetyl-alpha-D-glucosaminyl-diphospho-ditrans,octacis-undecaprenol; 4-O-[(2R)-1-Glycerophospho]-N-acetyl-beta-D-mannosaminyl-(1->4)-N-acetyl-alpha-D-glucosaminyl-diphospho-ditrans,octacis-undecaprenol; PolyGroP-WTA; alpha-Glycosylated WTA; Und-PP-GlcNAc-ManNAc-GroP-RboP; PolyRboP-WTA; beta-Glycosylated WTA; (Ala)1 (Glc)1 (GlcNAc)1 (Gro)1 (ManNAc)1 (Rib-ol)2 (*)1 (P)3 (PP-Und)1; (GlcNAc)1 (Gro)2 (ManNAc)1 (P)2 (PP-Und)1; (GlcNAc)1 (Gro)2 (ManNAc)1 (Rib-ol)1 (*)1 (P)3 (PP-Und)1; alpha-O-GlcNAcylated WTA; (Ala)1 (GlcNAc)2 (Gro)2 (ManNAc)1 (Rib-ol)1 (*)1 (P)3 (PP-Und)1; beta-O-GlcNAcylated WTA; (Ala)1 (GlcNAc)2 (Gro)2 (ManNAc)1 (Rib-ol)1 (*)1 (P)3 (PP-Und)1; (GlcNAc)2 (Gro)2 (ManNAc)1 (Rib-ol)1 (*)1 (P)3 (PP-Und)1; (Ala)1 (GlcNAc)2 (Gro)2 (ManNAc)1 (Rib-ol)1 (*)1 (P)3 (PP-Und)1; (Ala)1 (Glc)1 (GlcNAc)1 (Gro)2 (ManNAc)1 (*)1 (P)2 (PP-Und)1; beta-Glc-DAG; Glc2-DAG; GroP-Glc2DAG; Polyglycerolphosphate lipoteichoic acid; (DAG)1 (Glc)2 (GlcNAc)1 (Gro)2 (*)1 (P)2; (Ala)1 (DAG)1 (Glc)2 (GlcNAc)1 (Gro)2 (*)1 (P)2; alpha-Glc-DAG; GalGlc-DAG; GroP-Gal-Glc-DAG; Polyglycerolphosphate lipoteichoic acid; Und-P-Gal; (DAG)1 (Gal)2 (Glc)1 (Gro)2 (*)1 (P)2; (Ala)1 (DAG)1 (Gal)2 (Glc)1 (Gro)2 (*)1 (P)2; UDP-AATGal; (FucNAc4N)1 (PP-Und)1; (FucNAc4N)1 (Glc)1 (PP-Und)1; (FucNAc4N)1 (Glc)1 (Rib-ol)1 (P)1 (PP-Und)1; (FucNAc4N)1 (GalNAc)1 (Glc)1 (Rib-ol)1 (P)1 (PP-Und)1; (FucNAc4N)1 (GalNAc)2 (Glc)1 (Rib-ol)1 (P)1 (PP-Und)1; (Cho)1 (FucNAc4N)1 (GalNAc)2 (Glc)1 (Rib-ol)1 (P)2 (PP-Und)1; (Cho)2 (FucNAc4N)1 (GalNAc)2 (Glc)1 (Rib-ol)1 (P)3 (PP-Und)1; (Cho)4 (FucNAc4N)2 (GalNAc)4 (Glc)2 (Rib-ol)2 (*)1 (P)6 (PP-Und)1; (Cho)4 (DAG)1 (FucNAc4N)2 (GalNAc)4 (Glc)3 (Rib-ol)2 (*)1 (P)6

The pathway described above: Teichoic acid biosynthesis - Pyrolobus fumarii
KEGG pathway pfm00552
Class: Metabolism > Glycan biosynthesis and metabolism

Teichoic acids (TAs) are a class of cell surface glycopolymers found in the cell wall of Gram-positive bacteria. They are anionic polymers consisting of glycerol phosphate (GroP) or ribitol phosphate (RboP) repeat units linked by phosphodiester bonds. There are two types of teichoic acids: wall teichoic acid (WTA), which is attached to peptidoglycan by a disaccharide linkage unit, and lipoteichoic acid (LTA), which is attached to the plasma membrane by the Glc-DAG anchor. The repat units of both WTA and LTA may further be modified by glycosyl residues and/or D-alanine esters, generating structural variations.

Related pathways
  Terpenoid backbone biosynthesis
